Pathway: Lipopolysaccharide biosynthesis - Ruminococcus bovis
KEGG pathway ruj00540
Organism: Ruminococcus bovis (Prokaryotes > Bacteria > Clostridia > Ruminococcus)
Projected from a reference pathway through KEGG orthologs, so not all of it need apply to this organism.
Class: Metabolism > Glycan biosynthesis and metabolism

Lipopolysaccharide (LPS) is the major component of the outer membrane of Gram-negative bacteria consisting of three domains: a hydrophobic anchor called lipid A, a non-repeating core oligosaccharide (OS) and a repetitive glycan polymer called O-antigen or O-polysaccharide (O-PS). The enzymes for the biosynthesis of lipid A are well conserved among Gram-negative bacterial species. The core OS connecting lipid A with O-antigen is divided into inner and outer parts. Five core types, K-12 and R1-R4, are identified in Escherichia coli, with the common inner part composed of Kdo (ketodeoxyoctulosonic acid) and Hep (heptose) residues and the outer part made of various sugar residues. O-antigen is the most variable part used for serotyping of pathogenic Escherichia coli, where about 170 types are known. All three domains are involved in toxicity, pathogenicity, antimicrobial resistance and other activities.

## Reactions
  3-Deoxy-D-manno-octulosonate 8-phosphate => 3-Deoxy-D-manno-octulosonate. 3-Deoxy-D-manno-octulosonate 8-phosphate + H2O <=> 3-Deoxy-D-manno-octulosonate + Orthophosphate (R03350, EC 3.1.3.45). Catalysed by 3-deoxy-D-manno-octulosonate 8-phosphate phosphatase (KDO 8-P phosphatase): E5Z56_01670, E5Z56_01685.
  D-Arabinose 5-phosphate <=> D-Ribulose 5-phosphate (R01530, EC 5.3.1.13). Catalysed by arabinose-5-phosphate isomerase: E5Z56_01675.
